EMBL GEMs Desulfovibrio alkalitolerans DSM 16529: Central Metabolism
Organism: Desulfovibrio alkalitolerans DSM 16529
4 reactions and 6 genes.
The model file names no subsystems; reactions are grouped by the subsystem or pathway that their identifiers have in BiGG, VMH, KEGG or MetaCyc, so a group may be only a fragment of its pathway.

reaction | equation | compartment | EC | gene rule | PMID
Gamma-hydroxybutyrate dehydrogenase (NADPH) | H+ + NADPH + Succinic semialdehyde <=> Gamma-hydroxybutyrate + NADP+ | cytosol | 1.1.1.-, 1.1.1. | WP_020886816.1 | -
Isobutyryl-CoA mutase | Butanoyl-CoA <=> Isobutyryl-CoA | cytosol | 5.4.99.13 | - | -
Inositol 2-dehydrogenase | Myo-Inositol + NAD+ => H+ + NADH + 2-Inosose | cytosol | 1.1.1.18 | WP_040371252.1 | -
2-ketoglutarate ferredoxin oxidoreductase | 2-Oxoglutarate + CoA + Ferredoxin (oxidized form 4:2) => CO2 + H+ + Succinyl-CoA + Ferredoxin (reduced form 4:2) | cytosol | - | WP_020887709.1 and WP_020887710.1 and WP_020887711.1 and WP_020887712.1 | -

Genes: WP_020886816.1, WP_040371252.1, WP_020887709.1, WP_020887710.1, WP_020887711.1, WP_020887712.1